# Chromatin organisation > DNA methylation > RNA-directed DNA methylation (RdDM) pathway > non-canonical RdDM pathway

Organism: Triticum turgidum
Source: MapMan bin assignment (PLAZA 5.0)

Chromatin organisation > DNA methylation > RNA-directed DNA methylation (RdDM) pathway > non-canonical RdDM pathway > protein factor (NERD) (6):
TRITD1Av1G116170, TRITD4Bv1G207360, TRITD5Av1G180490, TRITD1Bv1G119010, TRITD5Av1G258050, TRITD5Bv1G170700

Chromatin organisation > DNA methylation > RNA-directed DNA methylation (RdDM) pathway > non-canonical RdDM pathway > siRNA-binding factor (AGO2) (2):
TRITD2Av1G246130, TRITD2Bv1G207930

Identifier: 12.5.1.15
Parent bin: Chromatin organisation > DNA methylation > RNA-directed DNA methylation (RdDM) pathway
Child terms with annotated genes: Chromatin organisation > DNA methylation > RNA-directed DNA methylation (RdDM) pathway > non-canonical RdDM pathway > protein factor (NERD) (6); Chromatin organisation > DNA methylation > RNA-directed DNA methylation (RdDM) pathway > non-canonical RdDM pathway > siRNA-binding factor (AGO2) (2)
